Lipoprotein biosynthesis (N-acyl transfer) in Mucilaginibacter mali

Class: Protein modification. Proteins placed by automatic annotation (unreviewed entries).

Member: apolipoprotein N-acyltransferase (EC 2.3.1.269). Genes: lnt (HQ865_20250, A0A7D4TZ85)
  N-terminal S-1,2-diacyl-sn-glyceryl-L-cysteinyl-[lipoprotein] + a glycerophospholipid = N-acyl-S-1,2-diacyl-sn-glyceryl-L-cysteinyl-[lipoprotein] + a 2-acyl-sn-glycero-3-phospholipid + H(+) [RHEA:48228]
